A KEGG organism pathway
Organism: Methylococcus capsulatus (Prokaryotes > Bacteria > other Gammaproteobacteria > Methylococcus)
The steps and any description are KEGG's general ones. This genome's genes are matched to them by orthology.

## Genes
- rpoB (MCA1066): DNA-directed RNA polymerase, beta subunit [K03043; EC 2.7.7.6]
- rpoC (MCA1067): DNA-directed RNA polymerase, beta' subunit [K03046; EC 2.7.7.6]
- rpoA (MCA2347): DNA-directed RNA polymerase, alpha subunit [K03040; EC 2.7.7.6]
- rpoZ (MCA2022): DNA-directed RNA polymerase, omega subunit [K03060; EC 2.7.7.6]

This pathway is RNA polymerase - Methylococcus capsulatus.
KEGG pathway mca03020
Class: Genetic Information Processing > Transcription
